MapMan bin: Protein biosynthesis > ribosome biogenesis > small ribosomal subunit (SSU) > SSU proteome > component RPS23
Species: Magnolia biondii
Database: MapMan bin assignment (PLAZA 5.0)
Identifier: 17.1.3.1.24
Parent bin: Protein biosynthesis > ribosome biogenesis > small ribosomal subunit (SSU) > SSU proteome

Genes assigned to this bin (4):
- MBI10_g30091_MAGBIO
- MBI10_g06753_MAGBIO
- MBI16_g27095_MAGBIO
- MBI11_g20619_MAGBIO
